A KEGG organism pathway
Organism: Neisseria animalis (Prokaryotes > Bacteria > Betaproteobacteria > Neisseria)
The steps and any description are KEGG's general ones. This genome's genes are matched to them by orthology.

Reaction sequence 1
Step 1: 5-Phospho-alpha-D-ribose 1-diphosphate + L-Glutamine => 5-Phosphoribosylamine. 5-Phosphoribosylamine + Diphosphate + L-Glutamate <=> L-Glutamine + 5-Phospho-alpha-D-ribose 1-diphosphate + H2O (R01072, EC 2.4.2.14). Catalysed by amidophosphoribosyltransferase: D0T90_01195.
Step 2: 5-Phosphoribosylamine => 5'-Phosphoribosylglycinamide. ATP + 5-Phosphoribosylamine + Glycine <=> ADP + Orthophosphate + 5'-Phosphoribosylglycinamide (R04144, EC 6.3.4.13). Catalysed by phosphoribosylamine---glycine ligase: D0T90_04725.
Step 3: 5'-Phosphoribosylglycinamide => 5'-Phosphoribosyl-N-formylglycinamide. 10-Formyltetrahydrofolate + 5'-Phosphoribosylglycinamide <=> Tetrahydrofolate + 5'-Phosphoribosyl-N-formylglycinamide (R04325, EC 2.1.2.2). Catalysed by phosphoribosylglycinamide formyltransferase 1: D0T90_01715.
Step 4: 5'-Phosphoribosyl-N-formylglycinamide => 2-(Formamido)-N1-(5'-phosphoribosyl)acetamidine. ATP + 5'-Phosphoribosyl-N-formylglycinamide + L-Glutamine + H2O <=> ADP + Orthophosphate + 2-(Formamido)-N1-(5'-phosphoribosyl)acetamidine + L-Glutamate (R04463, EC 6.3.5.3). Catalysed by phosphoribosylformylglycinamidine synthase: purL (D0T90_08945).
Step 5: 2-(Formamido)-N1-(5'-phosphoribosyl)acetamidine => Aminoimidazole ribotide. ATP + 2-(Formamido)-N1-(5'-phosphoribosyl)acetamidine <=> ADP + Orthophosphate + Aminoimidazole ribotide (R04208, EC 6.3.3.1). Catalysed by phosphoribosylformylglycinamidine cyclo-ligase: D0T90_00450.
Step 6: Aminoimidazole ribotide => 5-Carboxyamino-1-(5-phospho-D-ribosyl)imidazole. ATP + Aminoimidazole ribotide + HCO3- <=> ADP + Orthophosphate + 5-Carboxyamino-1-(5-phospho-D-ribosyl)imidazole (R07404, EC 6.3.4.18). Catalysed by 5-(carboxyamino)imidazole ribonucleotide synthase: D0T90_09545.
Step 7: 5-Carboxyamino-1-(5-phospho-D-ribosyl)imidazole <=> 1-(5-Phospho-D-ribosyl)-5-amino-4-imidazolecarboxylate (R07405, EC 5.4.99.18). Catalysed by 5-(carboxyamino)imidazole ribonucleotide mutase: purE (D0T90_09785).
Step 8: 1-(5-Phospho-D-ribosyl)-5-amino-4-imidazolecarboxylate <=> 1-(5'-Phosphoribosyl)-5-amino-4-(N-succinocarboxamide)-imidazole. ATP + 1-(5-Phospho-D-ribosyl)-5-amino-4-imidazolecarboxylate + L-Aspartate <=> ADP + Orthophosphate + 1-(5'-Phosphoribosyl)-5-amino-4-(N-succinocarboxamide)-imidazole (R04591, EC 6.3.2.6). Catalysed by phosphoribosylaminoimidazole-succinocarboxamide synthase: D0T90_00670.
Step 9: 1-(5'-Phosphoribosyl)-5-amino-4-(N-succinocarboxamide)-imidazole <=> 1-(5'-Phosphoribosyl)-5-amino-4-imidazolecarboxamide. 1-(5'-Phosphoribosyl)-5-amino-4-(N-succinocarboxamide)-imidazole <=> Fumarate + 1-(5'-Phosphoribosyl)-5-amino-4-imidazolecarboxamide (R04559, EC 4.3.2.2). Catalysed by adenylosuccinate lyase: D0T90_04355.
Step 10: 1-(5'-Phosphoribosyl)-5-amino-4-imidazolecarboxamide => 1-(5'-Phosphoribosyl)-5-formamido-4-imidazolecarboxamide. 10-Formyltetrahydrofolate + 1-(5'-Phosphoribosyl)-5-amino-4-imidazolecarboxamide <=> Tetrahydrofolate + 1-(5'-Phosphoribosyl)-5-formamido-4-imidazolecarboxamide (R04560, EC 2.1.2.3). Catalysed by phosphoribosylaminoimidazolecarboxamide formyltransferase / IMP cyclohydrolase: purH (D0T90_02370).
Step 11: 1-(5'-Phosphoribosyl)-5-formamido-4-imidazolecarboxamide <=> IMP. IMP + H2O <=> 1-(5'-Phosphoribosyl)-5-formamido-4-imidazolecarboxamide (R01127, EC 3.5.4.10). Catalysed by phosphoribosylaminoimidazolecarboxamide formyltransferase / IMP cyclohydrolase: purH.

Reaction sequence 2
Step 1: IMP => Xanthosine 5'-phosphate. IMP + NAD+ + H2O <=> Xanthosine 5'-phosphate + NADH + H+ (R01130, EC 1.1.1.205). Catalysed by IMP dehydrogenase: D0T90_09925.
Step 2: Xanthosine 5'-phosphate => GMP. ATP + Xanthosine 5'-phosphate + Ammonia <=> AMP + Diphosphate + GMP (R01230, EC 6.3.5.2). Catalysed by GMP synthase (glutamine-hydrolysing): D0T90_06715. Alternatively: ATP + Xanthosine 5'-phosphate + L-Glutamine + H2O <=> AMP + Diphosphate + GMP + L-Glutamate (R01231, EC 6.3.5.2). Catalysed by GMP synthase (glutamine-hydrolysing): D0T90_06715.
Step 3: GMP <=> GDP. ATP + GMP <=> ADP + GDP (R00332, EC 2.7.4.8). Catalysed by guanylate kinase: D0T90_01130.
Step 4: GDP <=> GTP. ATP + GDP <=> ADP + GTP (R00330, EC 2.7.4.6). Catalysed by nucleoside-diphosphate kinase: D0T90_00920.

Reaction sequence 3
Step 1: IMP => N6-(1,2-Dicarboxyethyl)-AMP. GTP + IMP + L-Aspartate <=> GDP + Orthophosphate + N6-(1,2-Dicarboxyethyl)-AMP (R01135, EC 6.3.4.4). Catalysed by adenylosuccinate synthase: D0T90_01445.
Step 2: N6-(1,2-Dicarboxyethyl)-AMP => AMP. N6-(1,2-Dicarboxyethyl)-AMP <=> Fumarate + AMP (R01083, EC 4.3.2.2). Catalysed by adenylosuccinate lyase: D0T90_04355.
Step 3: AMP <=> ADP. ATP + AMP <=> 2 ADP (R00127, EC 2.7.4.3). Catalysed by adenylate kinase: D0T90_08310.
Step 4: ADP <=> ATP. ATP + NDP <=> ADP + Nucleoside triphosphate (R00331, EC 2.7.4.6). Catalysed by nucleoside-diphosphate kinase: D0T90_00920.

Reaction sequence 4
Step 1: ADP => dADP. dADP + Thioredoxin disulfide + H2O <=> Thioredoxin + ADP (R02017, EC 1.17.4.1). Catalysed by ribonucleoside-diphosphate reductase alpha chain: D0T90_00390; ribonucleoside-diphosphate reductase beta chain: D0T90_00385.
Step 2: dADP <=> dATP. ATP + dADP <=> ADP + dATP (R01137, EC 2.7.4.6). Catalysed by nucleoside-diphosphate kinase: D0T90_00920.
Step 3: New starting compound: GDP => dGDP. dGDP + Thioredoxin disulfide + H2O <=> GDP + Thioredoxin (R02019, EC 1.17.4.1). Catalysed by ribonucleoside-diphosphate reductase alpha chain: D0T90_00390; ribonucleoside-diphosphate reductase beta chain: D0T90_00385.
Step 4: dGDP <=> dGTP. ATP + dGDP <=> ADP + dGTP (R01857, EC 2.7.4.6). Catalysed by nucleoside-diphosphate kinase: D0T90_00920.
Step 5: New starting compound: CDP => dCDP. dCDP + Thioredoxin disulfide + H2O <=> Thioredoxin + CDP (R02024, EC 1.17.4.1). Catalysed by ribonucleoside-diphosphate reductase alpha chain: D0T90_00390; ribonucleoside-diphosphate reductase beta chain: D0T90_00385.
Step 6: dCDP => dCTP. ATP + dCDP <=> ADP + dCTP (R02326, EC 2.7.4.6). Catalysed by nucleoside-diphosphate kinase: D0T90_00920.
Step 7: New starting compound: UDP => dUDP. dUDP + Thioredoxin disulfide + H2O <=> Thioredoxin + UDP (R02018, EC 1.17.4.1). Catalysed by ribonucleoside-diphosphate reductase alpha chain: D0T90_00390; ribonucleoside-diphosphate reductase beta chain: D0T90_00385.
Step 8: dUDP => dUTP. ATP + dUDP <=> ADP + dUTP (R02331, EC 2.7.4.6). Catalysed by nucleoside-diphosphate kinase: D0T90_00920.

Reaction sequence 5 (genes listed for only part of it)
Step 1: AMP => IMP. Reaction R00181. No gene is listed for this step.
Step 2: IMP => Inosine. IMP + H2O <=> Inosine + Orthophosphate (R01126, EC 3.1.3.5). Catalysed by 5'/3'-nucleotidase: surE (D0T90_10385).
Step 3: From the substrate of step 1: AMP => Adenosine. AMP + H2O <=> Adenosine + Orthophosphate (R00183, EC 3.1.3.5). Catalysed by 5'/3'-nucleotidase: surE.
Step 4: Adenosine => Inosine. Adenosine + H2O <=> Inosine + Ammonia (R01560, EC 3.5.4.4). Catalysed by purine-nucleoside/S-methyl-5'-thioadenosine phosphorylase / adenosine deaminase: pgeF (D0T90_00370).
Step 5: Inosine <=> Hypoxanthine. Inosine + Orthophosphate <=> Hypoxanthine + alpha-D-Ribose 1-phosphate (R01863, EC 2.4.2.1). Catalysed by purine-nucleoside/S-methyl-5'-thioadenosine phosphorylase / adenosine deaminase: pgeF.
Step 6: Hypoxanthine => Xanthine. Reaction R01768 or R01769. No gene is listed for this step.
Step 7: Xanthine => Urate. Reaction R02103 or R02107. No gene is listed for this step.

Reaction sequence 6 (genes listed for only part of it)
Step 1: GMP => Guanosine. GMP + H2O <=> Guanosine + Orthophosphate (R01227, EC 3.1.3.5). Catalysed by 5'/3'-nucleotidase: surE.
Step 2: Guanosine <=> Guanine. Guanosine + Orthophosphate <=> Guanine + alpha-D-Ribose 1-phosphate (R02147, EC 2.4.2.1). Catalysed by purine-nucleoside/S-methyl-5'-thioadenosine phosphorylase / adenosine deaminase: pgeF.
Step 3: Guanine => Xanthine. Reaction R01676. No gene is listed for this step.
Step 4: Xanthine => Urate. Reaction R02103 or R02107. No gene is listed for this step.

Further reactions
D-Ribose 5-phosphate => 5-Phospho-alpha-D-ribose 1-diphosphate. ATP + D-Ribose 5-phosphate <=> AMP + 5-Phospho-alpha-D-ribose 1-diphosphate (R01049, EC 2.7.6.1). Catalysed by ribose-phosphate pyrophosphokinase: D0T90_09530.
1-(5'-Phosphoribosyl)-5-amino-4-imidazolecarboxamide <=> 5-Amino-4-imidazolecarboxyamide. 1-(5'-Phosphoribosyl)-5-amino-4-imidazolecarboxamide + Diphosphate <=> 5-Amino-4-imidazolecarboxyamide + 5-Phospho-alpha-D-ribose 1-diphosphate (R04378, EC 2.4.2.7). Catalysed by adenine phosphoribosyltransferase: D0T90_01135.
Adenine => Hypoxanthine. Adenine + H2O <=> Hypoxanthine + Ammonia (R01244, EC 3.5.4.2). Catalysed by adenine deaminase: D0T90_00755.
Hypoxanthine => IMP. IMP + Diphosphate <=> Hypoxanthine + 5-Phospho-alpha-D-ribose 1-diphosphate (R01132, EC 2.4.2.8). Catalysed by hypoxanthine phosphoribosyltransferase: D0T90_06215.
dAMP <=> dADP. ATP + dAMP <=> ADP + dADP (R01547, EC 2.7.4.3). Catalysed by adenylate kinase: D0T90_08310.
dAMP <=> Deoxyadenosine. dAMP + H2O <=> Deoxyadenosine + Orthophosphate (R02088, EC 3.1.3.5). Catalysed by 5'/3'-nucleotidase: surE.
AMP <=> Adenine. AMP + Diphosphate <=> Adenine + 5-Phospho-alpha-D-ribose 1-diphosphate (R00190, EC 2.4.2.7). Catalysed by adenine phosphoribosyltransferase: D0T90_01135.
Adenosine <=> Adenine. Adenosine + Orthophosphate <=> Adenine + alpha-D-Ribose 1-phosphate (R01561, EC 2.4.2.1). Catalysed by purine-nucleoside/S-methyl-5'-thioadenosine phosphorylase / adenosine deaminase: pgeF.
Xanthine => Xanthosine 5'-phosphate. Xanthosine 5'-phosphate + Diphosphate <=> Xanthine + 5-Phospho-alpha-D-ribose 1-diphosphate (R02142, EC 2.4.2.8). Catalysed by hypoxanthine phosphoribosyltransferase: D0T90_06215.
Xanthosine 5'-phosphate => Xanthosine. Xanthosine 5'-phosphate + H2O <=> Xanthosine + Orthophosphate (R02719, EC 3.1.3.5). Catalysed by 5'/3'-nucleotidase: surE.
P1,P4-Bis(5'-adenosyl)tetraphosphate => ADP. P1,P4-Bis(5'-adenosyl)tetraphosphate + H2O <=> 2 ADP (R00125, EC 3.6.1.41). Catalysed by bis(5'-nucleosyl)-tetraphosphatase (symmetrical): D0T90_08995.
ATP => dATP. ATP + Formate <=> dATP + CO2 + H2O (R11634, EC 1.1.98.6). Catalysed by ribonucleoside-triphosphate reductase (formate): nrdD (D0T90_08235).
Guanine => GMP. GMP + Diphosphate <=> Guanine + 5-Phospho-alpha-D-ribose 1-diphosphate (R01229, EC 2.4.2.8). Catalysed by hypoxanthine phosphoribosyltransferase: D0T90_06215.
dGTP => dGMP. dGTP + H2O <=> dGMP + Diphosphate (R01855, EC 3.6.1.-). Catalysed by XTP/dITP diphosphohydrolase: rdgB (D0T90_08200).
dGMP <=> Deoxyguanosine. dGMP + H2O <=> Deoxyguanosine + Orthophosphate (R01968, EC 3.1.3.5). Catalysed by 5'/3'-nucleotidase: surE.
dGMP <=> dGDP. ATP + dGMP <=> ADP + dGDP (R02090, EC 2.7.4.8). Catalysed by guanylate kinase: D0T90_01130.
N6-Succino-2-amino-2'-deoxyadenylate => dZMP. N6-Succino-2-amino-2'-deoxyadenylate <=> dZMP + Fumarate (R12851, EC 4.3.2.2). Catalysed by adenylosuccinate lyase: D0T90_04355.
dZMP => dZDP. dZMP + ATP <=> dZDP + ADP (R12852, EC 2.7.4.8). Catalysed by guanylate kinase: D0T90_01130.
dZDP => dZTP. dZDP + ATP <=> dZTP + ADP (R12853, EC 2.7.4.6). Catalysed by nucleoside-diphosphate kinase: D0T90_00920.
dGTP => Deoxyguanosine. dGTP + H2O <=> Deoxyguanosine + Triphosphate (R01856, EC 3.1.5.1). Catalysed by dGTPase: D0T90_08175.
GTP => Guanosine 3'-diphosphate 5'-triphosphate. ATP + GTP <=> AMP + Guanosine 3'-diphosphate 5'-triphosphate (R00429, EC 2.7.6.5). Catalysed by GTP pyrophosphokinase: D0T90_02285; GTP diphosphokinase / guanosine-3',5'-bis(diphosphate) 3'-diphosphatase: D0T90_01120.
Guanosine 3'-diphosphate 5'-triphosphate <=> Guanosine 3',5'-bis(diphosphate). Guanosine 3'-diphosphate 5'-triphosphate + H2O <=> Guanosine 3',5'-bis(diphosphate) + Orthophosphate (R03409, EC 3.6.1.11, 3.6.1.40). Catalysed by exopolyphosphatase / guanosine-5'-triphosphate,3'-diphosphate pyrophosphatase: ppx (D0T90_08730).
Guanosine 3',5'-bis(diphosphate) <=> GDP. Guanosine 3',5'-bis(diphosphate) + H2O <=> GDP + Diphosphate (R00336, EC 3.1.7.2). Catalysed by GTP diphosphokinase / guanosine-3',5'-bis(diphosphate) 3'-diphosphatase: D0T90_01120.
GTP => dGTP. GTP + Formate <=> dGTP + CO2 + H2O (R11633, EC 1.1.98.6). Catalysed by ribonucleoside-triphosphate reductase (formate): nrdD.
IDP <=> ITP. ATP + IDP <=> ADP + ITP (R00722, EC 2.7.4.6). Catalysed by nucleoside-diphosphate kinase: D0T90_00920.
ITP => IMP. ITP + H2O <=> IMP + Diphosphate (R00720, EC 3.6.1.66). Catalysed by XTP/dITP diphosphohydrolase: rdgB.
ADP-ribose => D-Ribose 5-phosphate. ADP-ribose + H2O <=> AMP + D-Ribose 5-phosphate (R01054, EC 3.6.1.13, 3.6.1.-). Catalysed by ADP-ribose diphosphatase: D0T90_09450.
alpha-D-Ribose 1-phosphate <=> D-Ribose 5-phosphate (R01057, EC 5.4.2.2). Catalysed by phosphomannomutase / phosphoglucomutase: D0T90_10280.
XTP => Xanthosine 5'-phosphate. XTP + H2O <=> Xanthosine 5'-phosphate + Diphosphate (R02720, EC 3.6.1.66). Catalysed by XTP/dITP diphosphohydrolase: rdgB.
dIDP <=> dITP. ATP + dIDP <=> ADP + dITP (R03530, EC 2.7.4.6). Catalysed by nucleoside-diphosphate kinase: D0T90_00920.
dITP => 2'-Deoxyinosine 5'-phosphate. dITP + H2O <=> 2'-Deoxyinosine 5'-phosphate + Diphosphate (R03531, EC 3.6.1.66). Catalysed by XTP/dITP diphosphohydrolase: rdgB.
3'-AMP => Adenosine. 3'-AMP + H2O <=> Adenosine + Orthophosphate (R01562, EC 3.1.3.6). Catalysed by 5'/3'-nucleotidase: surE.
Guanosine 3'-phosphate => Guanosine. Guanosine 3'-phosphate + H2O <=> Guanosine + Orthophosphate (R02148, EC 3.1.3.6). Catalysed by 5'/3'-nucleotidase: surE.
Sulfate => Adenylyl sulfate. ATP + Sulfate <=> Diphosphate + Adenylyl sulfate (R00529, EC 2.7.7.4). Catalysed by sulfate adenylyltransferase subunit 1: D0T90_08955; sulfate adenylyltransferase subunit 2: cysD (D0T90_07910).

The pathway described above: Purine metabolism - Neisseria animalis
KEGG pathway naq00230
Class: Metabolism > Nucleotide metabolism

Modules complete in this genome
De novo purine biosynthesis, PRPP + glutamine => IMP (M00048)
Adenine ribonucleotide biosynthesis, IMP => ADP,ATP (M00049)
Guanine ribonucleotide biosynthesis, IMP => GDP,GTP (M00050)
Deoxyribonucleotide biosynthesis, ADP/GDP/CDP/UDP => dATP/dGTP/dCTP/dUTP (M00053)
PRPP biosynthesis, ribose-5P => PRPP (M00005)
